# Other glycan degradation - Quercus suber (cork oak)
KEGG pathway qsu00511
Organism: Quercus suber (cork oak) (Eukaryotes > Plants > Eudicots > Beech family)
Projected from a reference pathway through KEGG orthologs, so not all of it need apply to this organism.
Class: Metabolism > Glycan biosynthesis and metabolism

Genes:
  111984298: uncharacterized protein LOC111984298 [K01190; EC 3.2.1.23]
  111995106: beta-galactosidase 17-like [K12309; EC 3.2.1.23]
  111995108: beta-galactosidase 17-like [K12309; EC 3.2.1.23]
  111993362: beta-hexosaminidase 2-like [K12373; EC 3.2.1.52]
  111985400: beta-hexosaminidase 1 [K12373; EC 3.2.1.52]
  111996177: beta-hexosaminidase 2-like [K12373; EC 3.2.1.52]
  111998115: beta-hexosaminidase 2-like [K12373; EC 3.2.1.52]
  112040081: beta-hexosaminidase 2-like [K12373; EC 3.2.1.52]
  112040082: beta-hexosaminidase 2-like [K12373; EC 3.2.1.52]
  112000060: probable alpha-mannosidase At5g13980 isoform X1 [K01191; EC 3.2.1.24]
  112038246: alpha-mannosidase [K01191; EC 3.2.1.24]
  112035589: alpha-mannosidase At3g26720-like [K01191; EC 3.2.1.24]
  112031042: probable alpha-mannosidase At5g13980 [K01191; EC 3.2.1.24]
  112031043: probable alpha-mannosidase At5g13980 [K01191; EC 3.2.1.24]
  112031045: probable alpha-mannosidase At5g13980 [K01191; EC 3.2.1.24]
  112035557: alpha-mannosidase At3g26720-like [K01191; EC 3.2.1.24]
  112019589: beta-mannosidase A-like [K01192; EC 3.2.1.25]
  112026681: cytosolic endo-beta-N-acetylglucosaminidase 1-like [K01227; EC 3.2.1.96]
  112024994: alpha-L-fucosidase 1-like [K01206; EC 3.2.1.51]
  112023416: alpha-L-fucosidase 1-like [K01206; EC 3.2.1.51]
  111984342: alpha-L-fucosidase 2 isoform X1 [K15923; EC 3.2.1.51]
  112039219: alpha-L-fucosidase 2-like [K15923; EC 3.2.1.51]
  112032412: probable isoaspartyl peptidase/L-asparaginase 3 isoform X1 [K01444; EC 3.5.1.26]
  112028457: non-lysosomal glucosylceramidase-like isoform X1 [K17108; EC 3.2.1.45]
  112028466: non-lysosomal glucosylceramidase-like isoform X1 [K17108; EC 3.2.1.45]
  111994399: non-lysosomal glucosylceramidase-like isoform X1 [K17108; EC 3.2.1.45]
  111995105: non-lysosomal glucosylceramidase-like isoform X1 [K17108; EC 3.2.1.45]
  112040092: non-lysosomal glucosylceramidase [K17108; EC 3.2.1.45]
